Pyruvate metabolism in Sphingomonas haloaromaticamans P3
Subsystem of EMBL GEMs Sphingomonas haloaromaticamans P3, a genome-scale metabolic model of Sphingomonas haloaromaticamans P3. It holds 12 reactions and 15 genes.
The model file names no subsystems; reactions are grouped by the subsystem or pathway that their identifiers have in BiGG, VMH, KEGG or MetaCyc, so a group may be only a fragment of its pathway.

- Acetate + ATP <=> Acetyl phosphate + ADP in the cytosol. Acetate kinase (EC 2.7.2.15), encoded by WP_070931994.1.
- Acetyl-CoA + Phosphate <=> Acetyl phosphate + CoA in the cytosol. Phosphotransacetylase (EC 2.3.1.8), no gene assigned.
- Acetate + ATP + CoA => Acetyl-CoA + AMP + Diphosphate in the cytosol. Acetyl-CoA synthetase (EC 6.2.1.1), encoded by WP_070933737.1.
- Acetaldehyde + CoA + NAD+ <=> Acetyl-CoA + H+ + NADH in the cytosol. Acetaldehyde dehydrogenase (acetylating) (EC 1.2.1.10), encoded by WP_070936405.1.
- Acetate + Succinyl-CoA <=> Acetyl-CoA + Succinate in the cytosol. Succinyl-CoA:acetate CoA transferase (EC 2.8.3.18), encoded by WP_084653339.1.
- Reduced glutathione + D-Lactaldehyde + NAD+ <=> H+ + (R)-S-Lactoylglutathione + NADH in the cytosol. D-Lactaldehyde NAD+ oxidoreductase (glutathione-formylating), encoded by WP_070932149.1.
- D-Lactate + NAD+ <=> H+ + NADH + Pyruvate in the cytosol. D-lactate dehydrogenase (EC 1.1.1.28), encoded by WP_070934729.1.
- CoA + H+ + Pyruvate + Flavodoxin (oxidized) - obsolete => Acetyl-CoA + CO2 + Flavodoxin (reduced) - obsolete in the cytosol. Pyruvate flavodoxin oxidoreductase (EC 1.2.7.-, 1.2.7.1), encoded by WP_070932765.1 and WP_070934833.1.
- CoA + 2 Flavodoxin semi oxidized + Pyruvate => Acetyl-CoA + CO2 + 2 Flavodoxin reduced + H+ in the cytosol. Pyruvate synthase, encoded by WP_084653541.1.
- H+ + Oxaloacetate => CO2 + Pyruvate in the cytosol. Oxaloacetate decarboxylase (EC 4.1.1.3), encoded by WP_070936217.1.
- Acetaldehyde + H+ + NADH => Ethanol + NAD+ in the cytosol. Alcohol dehydrogenase  reverse rxn  acetaldehyde   ethanol (EC 1.1.1.71), encoded by WP_070934281.1 or WP_070934755.1.
- Ethanol + NAD+ <=> Acetaldehyde + H+ + NADH in the cytosol. Alcohol dehydrogenase (ethanol) (EC 1.1.1.71), encoded by WP_004212676.1 or WP_070932149.1 or WP_070934124.1 or WP_070934281.1 or WP_070936125.1.

Genes: WP_070936405.1, WP_070931994.1, WP_070933737.1, WP_070934281.1, WP_070934755.1, WP_004212676.1, WP_070932149.1, WP_070934124.1, WP_070936125.1, WP_070934729.1, WP_070936217.1, WP_070932765.1, WP_070934833.1, WP_084653541.1, WP_084653339.1